Pathway: One carbon pool by folate - Thermobacillus composti
KEGG pathway tco00670
Organism: Thermobacillus composti (Prokaryotes > Bacteria > Bacilli > Thermobacillus)
Derived from the reference map by orthology, which does not show that the pathway is active here.
Class: Metabolism > Metabolism of cofactors and vitamins

C1-unit interconversion, prokaryotes (module M00140, partly present)
1) Tetrahydrofolate <=> 5,10-Methylenetetrahydrofolate. 5,10-Methylenetetrahydrofolate + Glycine + H2O <=> Tetrahydrofolate + L-Serine (R00945, EC 2.1.2.1). Catalysed by glycine hydroxymethyltransferase: Theco_3880.
2) 5,10-Methylenetetrahydrofolate <=> 5,10-Methenyltetrahydrofolate. 5,10-Methylenetetrahydrofolate + NADP+ <=> 5,10-Methenyltetrahydrofolate + NADPH (R01220, EC 1.5.1.5). Catalysed by methylenetetrahydrofolate dehydrogenase (NADP+) / methenyltetrahydrofolate cyclohydrolase: Theco_1972.
3) 5,10-Methenyltetrahydrofolate <=> 10-Formyltetrahydrofolate. 5,10-Methenyltetrahydrofolate + H2O <=> 10-Formyltetrahydrofolate + H+ (R01655, EC 3.5.4.9). Catalysed by methylenetetrahydrofolate dehydrogenase (NADP+) / methenyltetrahydrofolate cyclohydrolase: Theco_1972.
4) 10-Formyltetrahydrofolate <=> Tetrahydrofolate. Reaction R00943. No gene is listed for this step.

Methionine degradation (module M00035, partly present)
1) L-Methionine => S-Adenosyl-L-methionine. Orthophosphate + Diphosphate + S-Adenosyl-L-methionine <=> ATP + L-Methionine + H2O (R00177, EC 2.5.1.6). Catalysed by S-adenosylmethionine synthetase: Theco_3821.
2) S-Adenosyl-L-methionine => S-Adenosyl-L-homocysteine. S-Adenosyl-L-methionine + DNA cytosine <=> S-Adenosyl-L-homocysteine + 5-Methylcytosine in DNA (R04858, EC 2.1.1.37). Catalysed by DNA (cytosine-5)-methyltransferase 1: Theco_0809, Theco_3624.
3) S-Adenosyl-L-homocysteine => L-Homocysteine. S-Adenosyl-L-homocysteine + H2O <=> Adenosine + L-Homocysteine (R00192, EC 3.13.2.1). Catalysed by adenosylhomocysteinase: Theco_2328.
4) L-Serine + L-Homocysteine => L-Cystathionine. Reaction R01290. No gene is listed for this step.

Further reactions
- 5-Methyltetrahydrofolate <=> Tetrahydrofolate. 5-Methyltetrahydrofolate + L-Homocysteine <=> Tetrahydrofolate + L-Methionine (R00946, EC 2.1.1.13). Catalysed by 5-methyltetrahydrofolate--homocysteine methyltransferase: Theco_1742; methionine synthase / methylenetetrahydrofolate reductase (NADH): Theco_2191.
- 5,10-Methylenetetrahydrofolate <=> Dihydrofolate. dUMP + 5,10-Methylenetetrahydrofolate <=> Dihydrofolate + dTMP (R02101, EC 2.1.1.45). Catalysed by thymidylate synthase: Theco_1714, Theco_3465.
- Dihydrofolate <=> Tetrahydrofolate. Tetrahydrofolate + NAD+ <=> Dihydrofolate + NADH + H+ (R00936, EC 1.5.1.3). Catalysed by dihydrofolate reductase: Theco_1713.
- Dihydrofolate <=> Tetrahydrofolate. Tetrahydrofolate + NADP+ <=> Dihydrofolate + NADPH + H+ (R00939, EC 1.5.1.3). Catalysed by dihydrofolate reductase: Theco_1713.
- 5,10-Methylenetetrahydrofolate => 5-Methyltetrahydrofolate. 5-Methyltetrahydrofolate + NAD+ <=> 5,10-Methylenetetrahydrofolate + NADH + H+ (R07168, EC 1.5.1.54). Catalysed by methionine synthase / methylenetetrahydrofolate reductase (NADH): Theco_2191.
- Folinic acid => 5,10-Methenyltetrahydrofolate. ATP + Folinic acid + H+ <=> ADP + Orthophosphate + 5,10-Methenyltetrahydrofolate (R02301, EC 6.3.3.2). Catalysed by 5-formyltetrahydrofolate cyclo-ligase: Theco_0562.
- 5,10-Methenyltetrahydrofolate => Tetrahydrofolate. 5'-Phosphoribosylglycinamide + 5,10-Methenyltetrahydrofolate + H2O <=> 5'-Phosphoribosyl-N-formylglycinamide + Tetrahydrofolate (R04326, EC 2.1.2.2). Catalysed by phosphoribosylglycinamide formyltransferase 1: Theco_3093.
- 10-Formyltetrahydrofolate => Tetrahydrofolate. 10-Formyltetrahydrofolate + H2O <=> Formate + Tetrahydrofolate (R00944, EC 3.5.1.10). Catalysed by formyltetrahydrofolate deformylase: Theco_0612.
- 10-Formyltetrahydrofolate <=> Tetrahydrofolate. 10-Formyltetrahydrofolate + 5'-Phosphoribosylglycinamide <=> Tetrahydrofolate + 5'-Phosphoribosyl-N-formylglycinamide (R04325, EC 2.1.2.2). Catalysed by phosphoribosylglycinamide formyltransferase 1: Theco_3093.
- 10-Formyltetrahydrofolate <=> Tetrahydrofolate. 10-Formyltetrahydrofolate + 1-(5'-Phosphoribosyl)-5-amino-4-imidazolecarboxamide <=> Tetrahydrofolate + 1-(5'-Phosphoribosyl)-5-formamido-4-imidazolecarboxamide (R04560, EC 2.1.2.3). Catalysed by phosphoribosylaminoimidazolecarboxamide formyltransferase / IMP cyclohydrolase: Theco_3092.
- Folate => Tetrahydrofolate. Tetrahydrofolate + 2 NAD+ <=> Folate + 2 NADH + 2 H+ (R00937, EC 1.5.1.3). Catalysed by dihydrofolate reductase: Theco_1713.
- Folate => Tetrahydrofolate. Tetrahydrofolate + 2 NADP+ <=> Folate + 2 NADPH + 2 H+ (R00940, EC 1.5.1.3). Catalysed by dihydrofolate reductase: Theco_1713.
- Folate <=> Dihydrofolate. Dihydrofolate + NAD+ <=> Folate + NADH + H+ (R02235, EC 1.5.1.3). Catalysed by dihydrofolate reductase: Theco_1713.
- Folate <=> Dihydrofolate. Dihydrofolate + NADP+ <=> Folate + NADPH + H+ (R02236, EC 1.5.1.3). Catalysed by dihydrofolate reductase: Theco_1713.

Other genes on the map
- Theco_1716: dihydrolipoamide dehydrogenase [K00382; EC 1.8.1.4]
- Theco_1958: dihydrolipoamide dehydrogenase [K00382; EC 1.8.1.4]
